Organism: Quercus lobata
Source: MapMan bin assignment (PLAZA 5.0)

Genes assigned to this bin (2):
- LOC115991787 (mediator of RNA polymerase II transcription subunit 6-like)
- MED6 (RNA polymerase transcriptional regulation mediator-like protein)

MapMan bin: RNA biosynthesis > RNA polymerase II-dependent transcription > transcription co-activation > MEDIATOR complex > head module > component MED6
Identifier: 15.3.4.4.1.1
Parent bin: RNA biosynthesis > RNA polymerase II-dependent transcription > transcription co-activation > MEDIATOR complex > head module
